Organism: Microbacterium hydrocarbonoxydans. Proteins placed by automatic annotation (unreviewed entries).

Member: glycine hydroxymethyltransferase (EC 2.1.2.1). Genes: glyA1 (RS84_02457, A0A0M2HT39), glyA (SAMN04489807_2792, A0A1H4PHG1)
  (6R)-5,10-methylene-5,6,7,8-tetrahydrofolate + glycine + H2O = (6S)-5,6,7,8-tetrahydrofolate + L-serine [RHEA:15481]
Member: methylenetetrahydrofolate reductase (NADH) (EC 1.5.1.54); methylenetetrahydrofolate reductase [NAD(P)H] (EC 1.5.1.20). Genes: metF (RS84_00417, A0A0M2HXZ7)
  (6S)-5-methyl-5,6,7,8-tetrahydrofolate + NAD(+) = (6R)-5,10-methylene-5,6,7,8-tetrahydrofolate + NADH + H(+) [RHEA:19821]
Member: methenyltetrahydrofolate cyclohydrolase (EC 3.5.4.9); methylenetetrahydrofolate dehydrogenase (NADP(+)) (EC 1.5.1.5). Genes: folD (RS84_02458, A0A0M2HRV1), folD (SAMN04489807_2791, A0A1H4PGX0)
  (6R)-5,10-methenyltetrahydrofolate + H2O = (6R)-10-formyltetrahydrofolate + H(+) [RHEA:23700]
  (6R)-5,10-methylene-5,6,7,8-tetrahydrofolate + NADP(+) = (6R)-5,10-methenyltetrahydrofolate + NADPH [RHEA:22812]

Pathway: tetrahydrofolate interconversion (one-carbon metabolism) in Microbacterium hydrocarbonoxydans.
